L-histidine biosynthesis in Amycolatopsis albispora

Class: Amino-acid biosynthesis. Proteins placed by automatic annotation (unreviewed entries).

Sub-pathway: L-histidine from 5-phospho-alpha-D-ribose 1-diphosphate
Step 1 of 9: ATP phosphoribosyltransferase (EC 2.4.2.17). Genes: hisG (A4R43_10860, A0A344L4L1)
  1-(5-phospho-beta-D-ribosyl)-ATP + diphosphate = 5-phospho-alpha-D-ribose 1-diphosphate + ATP [RHEA:18473]
Step 2 of 9: phosphoribosyl-ATP diphosphatase (EC 3.6.1.31). Genes: hisE (A4R43_10865, A0A344L4L2)
  1-(5-phospho-beta-D-ribosyl)-ATP + H2O = 1-(5-phospho-beta-D-ribosyl)-5'-AMP + diphosphate + H(+) [RHEA:22828]
Step 3 of 9: phosphoribosyl-AMP cyclohydrolase (EC 3.5.4.19); phosphoribosyl-ATP diphosphatase (EC 3.6.1.31). Genes: hisI (A4R43_17255, A0A344L7N3)
  1-(5-phospho-beta-D-ribosyl)-5'-AMP + H2O = 1-(5-phospho-beta-D-ribosyl)-5-[(5-phospho-beta-D-ribosylamino)methylideneamino]imidazole-4-carboxamide [RHEA:20049]
  1-(5-phospho-beta-D-ribosyl)-ATP + H2O = 1-(5-phospho-beta-D-ribosyl)-5'-AMP + diphosphate + H(+) [RHEA:22828]
Step 4 of 9: 1-(5-phosphoribosyl)-5-[(5-phosphoribosylamino)methylideneamino]imidazole-4-carboxamide isomerase (EC 5.3.1.16). Genes: hisA (A4R43_17300, A0A344L7P0)
  1-(5-phospho-beta-D-ribosyl)-5-[(5-phospho-beta-D-ribosylamino)methylideneamino]imidazole-4-carboxamide = 5-[(5-phospho-1-deoxy-D-ribulos-1-ylimino)methylamino]-1-(5-phospho-beta-D-ribosyl)imidazole-4-carboxamide [RHEA:15469]
Step 5 of 9: imidazole glycerol-phosphate synthase (EC 4.3.2.10). Genes: hisF (A4R43_17265, A0A344L7N5)
  5-[(5-phospho-1-deoxy-D-ribulos-1-ylimino)methylamino]-1-(5-phospho-beta-D-ribosyl)imidazole-4-carboxamide + L-glutamine = D-erythro-1-(imidazol-4-yl)glycerol 3-phosphate + 5-amino-1-(5-phospho-beta-D-ribosyl)imidazole-4-carboxamide + L-glutamate + H(+) [RHEA:24793]
Step 5 of 9: imidazole glycerol-phosphate synthase (EC 4.3.2.10); glutaminase (EC 3.5.1.2). Genes: hisH (A4R43_17305, A0A344L7P1)
  5-[(5-phospho-1-deoxy-D-ribulos-1-ylimino)methylamino]-1-(5-phospho-beta-D-ribosyl)imidazole-4-carboxamide + L-glutamine = D-erythro-1-(imidazol-4-yl)glycerol 3-phosphate + 5-amino-1-(5-phospho-beta-D-ribosyl)imidazole-4-carboxamide + L-glutamate + H(+) [RHEA:24793]
  L-glutamine + H2O = L-glutamate + NH4(+) [RHEA:15889]
Step 6 of 9: imidazoleglycerol-phosphate dehydratase (EC 4.2.1.19). Genes: hisB (A4R43_17445, A0A344L7R5)
  D-erythro-1-(imidazol-4-yl)glycerol 3-phosphate = 3-(imidazol-4-yl)-2-oxopropyl phosphate + H2O [RHEA:11040]
Step 7 of 9: histidinol-phosphate transaminase (EC 2.6.1.9). Genes: hisC (A4R43_17450, A0A344L7R6)
  L-histidinol phosphate + 2-oxoglutarate = 3-(imidazol-4-yl)-2-oxopropyl phosphate + L-glutamate [RHEA:23744]
Step 8 of 9: histidinol-phosphatase (EC 3.1.3.15); inositol-phosphate phosphatase (EC 3.1.3.25). Genes: A4R43_35255 (A0A344LG83)
  L-histidinol phosphate + H2O = L-histidinol + phosphate [RHEA:14465]
  a myo-inositol phosphate + H2O = myo-inositol + phosphate [RHEA:24056]
Step 9 of 9: histidinol dehydrogenase (EC 1.1.1.23). Genes: hisD (A4R43_17460, A0A344L7R8)
  L-histidinol + 2 NAD(+) + H2O = L-histidine + 2 NADH + 3 H(+) [RHEA:20641]
